Organism: Lotus japonicus
Source: MapMan bin assignment (PLAZA 5.0)

Component STN1 (2):
Lj2g0002316 Lj3g0026065

Component TEN1 (1):
Lj1g0024848

Component CTC1 (1):
Lj3g0019378

MapMan bin: Cell cycle organisation > DNA replication > telomere replication > telomere integrity maintenance complex
Identifier: 13.2.5.2
Parent bin: Cell cycle organisation > DNA replication > telomere replication
Child terms with annotated genes: Cell cycle organisation > DNA replication > telomere replication > telomere integrity maintenance complex > component STN1 (2); Cell cycle organisation > DNA replication > telomere replication > telomere integrity maintenance complex > component TEN1 (1); Cell cycle organisation > DNA replication > telomere replication > telomere integrity maintenance complex > component CTC1 (1)
